Organism: Marchantia polymorpha
Source: MapMan bin assignment (PLAZA 5.0)

Catalytic component POL2/POLE1 (1):
Mapoly0006s0290

Non-catalytic component Dpb2 (1):
Mapoly0003s0120

Non-catalytic component Dpb4 (1):
Mapoly0105s0006

MapMan bin: Cell cycle organisation > DNA replication > elongation > DNA polymerase epsilon complex
Identifier: 13.2.3.3
Parent bin: Cell cycle organisation > DNA replication > elongation
Child terms with annotated genes: Cell cycle organisation > DNA replication > elongation > DNA polymerase epsilon complex > catalytic component POL2/POLE1 (1); Cell cycle organisation > DNA replication > elongation > DNA polymerase epsilon complex > non-catalytic component Dpb2 (1); Cell cycle organisation > DNA replication > elongation > DNA polymerase epsilon complex > non-catalytic component Dpb4 (1)
